# O-Antigen repeat unit biosynthesis - Pengzhenrongella phosphoraccumulans
KEGG pathway pphp00542
Organism: Pengzhenrongella phosphoraccumulans (Prokaryotes > Bacteria > Actinomycetota > Pengzhenrongella)
The steps and any description are KEGG's general ones. This genome's genes are matched to them by orthology.
Class: Metabolism > Glycan biosynthesis and metabolism

O-antigen is a repetitive glycan polymer synthesized as the most variable part in the lipopolysaccharide (LPS) biosynthesis (map00541). Structural diversity of O-antigen repeat units results from genetic diversity as summarized here for completely sequenced Escherichia coli genomes, many of which are for pathogenic strains.

Genes:
* VTA80_04545: MraY family glycosyltransferase [K02851; EC 2.7.8.33, 2.7.8.35]
